# Protein homeostasis > ubiquitin-proteasome system > ubiquitin-fold protein conjugation > SUMO conjugation (sumoylation)

Organism: Zoysia japonica ssp. nagirizaki
Source: MapMan bin assignment (PLAZA 5.0)

Protein homeostasis > ubiquitin-proteasome system > ubiquitin-fold protein conjugation > SUMO conjugation (sumoylation) > ubiquitin-fold protein (SUMO) (5):
Zjn_sc00008.1.g10190.1.am.mk, Zjn_sc00009.1.g02720.1.sm.mkhc, Zjn_sc00034.1.g03160.1.sm.mkhc, Zjn_sc00036.1.g02800.1.sm.mkhc, Zjn_sc03934.1.g00010.1.am.mk

Protein homeostasis > ubiquitin-proteasome system > ubiquitin-fold protein conjugation > SUMO conjugation (sumoylation) > SUMO activating E1 heterodimer (3):
- Zjn_sc00001.1.g05380.1.am.mkhc
- Zjn_sc00023.1.g07050.1.sm.mkhc
- Zjn_sc00044.1.g00330.1.sm.mkhc

Protein homeostasis > ubiquitin-proteasome system > ubiquitin-fold protein conjugation > SUMO conjugation (sumoylation) > SUMO conjugation E2 enzyme (SCE1) (1):
- Zjn_sc00053.1.g00680.1.sm.mkhc

Protein homeostasis > ubiquitin-proteasome system > ubiquitin-fold protein conjugation > SUMO conjugation (sumoylation) > SUMO E3 ligase activities (5):
- Zjn_sc00016.1.g05380.1.sm.mkhc
- Zjn_sc00027.1.g01760.1.sm.mkhc
- Zjn_sc00031.1.g00130.1.sm.mkhc
- Zjn_sc00129.1.g00980.1.sm.mkhc
- Zjn_sc00129.1.g00990.1.sm.mkhc

Protein homeostasis > ubiquitin-proteasome system > ubiquitin-fold protein conjugation > SUMO conjugation (sumoylation) > SUMO chain-forming-ligase E4 enzyme (PIAL) (1):
- Zjn_sc00004.1.g02840.1.sm.mkhc

Identifier: 19.2.2.2
Parent bin: Protein homeostasis > ubiquitin-proteasome system > ubiquitin-fold protein conjugation
Child terms with annotated genes: Protein homeostasis > ubiquitin-proteasome system > ubiquitin-fold protein conjugation > SUMO conjugation (sumoylation) > ubiquitin-fold protein (SUMO) (5); Protein homeostasis > ubiquitin-proteasome system > ubiquitin-fold protein conjugation > SUMO conjugation (sumoylation) > SUMO activating E1 heterodimer (3); Protein homeostasis > ubiquitin-proteasome system > ubiquitin-fold protein conjugation > SUMO conjugation (sumoylation) > SUMO conjugation E2 enzyme (SCE1) (1); Protein homeostasis > ubiquitin-proteasome system > ubiquitin-fold protein conjugation > SUMO conjugation (sumoylation) > SUMO E3 ligase activities (5); Protein homeostasis > ubiquitin-proteasome system > ubiquitin-fold protein conjugation > SUMO conjugation (sumoylation) > SUMO chain-forming-ligase E4 enzyme (PIAL) (1)
